# Cell cycle organisation > cell cycle control > regulation > key regulator (RBR)

Organism: Aquilegia oxysepala
Source: MapMan bin assignment (PLAZA 5.0)

Genes assigned to this bin (1):
- Aqoxy5G03020

Identifier: 13.1.2.2
Parent bin: Cell cycle organisation > cell cycle control > regulation
